Organism: Aspergillus calidoustus. Proteins placed by automatic annotation (unreviewed entries).

Sub-pathway: L-serine from 3-phospho-D-glycerate
Step 1 of 3: phosphoglycerate dehydrogenase (EC 1.1.1.95); 2-oxoglutarate reductase (EC 1.1.1.399). Genes: ASPCAL05470 (A0A0U4Z3V8)
  (2R)-3-phosphoglycerate + NAD(+) = 3-phosphooxypyruvate + NADH + H(+) [RHEA:12641]
  (R)-2-hydroxyglutarate + NAD(+) = 2-oxoglutarate + NADH + H(+) [RHEA:49612]
Step 2 of 3: phosphoserine transaminase (EC 2.6.1.52). Genes: ASPCAL12539 (A0A0U5GCC7)
  O-phospho-L-serine + 2-oxoglutarate = 3-phosphooxypyruvate + L-glutamate [RHEA:14329]
  4-(phosphooxy)-L-threonine + 2-oxoglutarate = (R)-3-hydroxy-2-oxo-4-phosphooxybutanoate + L-glutamate [RHEA:16573]

Not placed at a step:
Other members. Genes: ASPCAL10965 (A0A0U5G8B6)

Pathway: L-serine biosynthesis (amino-acid biosynthesis) in Aspergillus calidoustus.
